Organism: Malus domestica
Source: MapMan bin assignment (PLAZA 5.0)

Genes assigned to this bin (3):
- MD13G1032600
- MD13G1032700
- MD16G1034700

MapMan bin: Cell cycle organisation > DNA replication > preinitiation > origin recognition complex > component ORC4
Identifier: 13.2.1.1.4
Parent bin: Cell cycle organisation > DNA replication > preinitiation > origin recognition complex
